MapMan bin: Redox homeostasis > thiol-based redox regulation > thioredoxin reductase activities > NADPH-dependent thioredoxin reductase
Species: Actinidia chinensis
Database: MapMan bin assignment (PLAZA 5.0)
Identifier: 10.4.1.1
Parent bin: Redox homeostasis > thiol-based redox regulation > thioredoxin reductase activities

Genes assigned to this bin (5):
- Actinidia17144
- Actinidia17233
- Actinidia22801
- Actinidia22859
- Actinidia39215
